D-ribose degradation in Rhodopirellula bahusiensis

Class: Carbohydrate metabolism. Proteins placed by automatic annotation (unreviewed entries).

Sub-pathway: D-ribose 5-phosphate from beta-D-ribopyranose
Step 1 of 2: D-ribose pyranase (EC 5.4.99.62). Genes: rbsD (CEE69_24245, A0A2G1W122)
  beta-D-ribopyranose = beta-D-ribofuranose [RHEA:25432]
Step 2 of 2: ribokinase (EC 2.7.1.15). Genes: rbsK (CEE69_24270, A0A2G1W225)
  D-ribose + ATP = D-ribose 5-phosphate + ADP + H(+) [RHEA:13697]
